Pathway: Lysine degradation - Ralstonia syzygii subsp. celebesensis
KEGG pathway rsg00310
Organism: Ralstonia syzygii subsp. celebesensis (Prokaryotes > Bacteria > Betaproteobacteria > Ralstonia)
The steps and any description are KEGG's general ones. This genome's genes are matched to them by orthology.
Only part of this genome's gene assignments is listed here.
Class: Metabolism > Amino acid metabolism

[Reactions]
* 5-Oxopentanoate <=> Glutarate. 5-Oxopentanoate + NAD+ + H2O <=> Glutarate + NADH + H+ (R02401, EC 1.2.1.20). Catalysed by succinate-semialdehyde dehydrogenase / glutarate-semialdehyde dehydrogenase: JK151_02005, JK151_12445, JK151_16465, JK151_22160.
* Glutaryl-CoA => Crotonoyl-CoA. Glutaryl-CoA + Electron-transferring flavoprotein <=> Crotonoyl-CoA + Reduced electron-transferring flavoprotein + CO2 (R02488, EC 1.3.8.6). Catalysed by glutaryl-CoA dehydrogenase: JK151_18315.
* Crotonoyl-CoA => (S)-3-Hydroxybutanoyl-CoA. (S)-3-Hydroxybutanoyl-CoA <=> Crotonoyl-CoA + H2O (R03026, EC 4.2.1.17). Catalysed by enoyl-CoA hydratase: JK151_15360.
* Acetoacetyl-CoA => Acetyl-CoA. 2 Acetyl-CoA <=> CoA + Acetoacetyl-CoA (R00238, EC 2.3.1.9). Catalysed by acetyl-CoA C-acetyltransferase: JK151_03995, JK151_05755, JK151_06175, JK151_06200, JK151_19060.
* [Dihydrolipoyllysine-residue succinyltransferase] S-glutaryldihydrolipoyllysine => Glutaryl-CoA. Glutaryl-CoA + Enzyme N6-(dihydrolipoyl)lysine <=> CoA + [Dihydrolipoyllysine-residue succinyltransferase] S-glutaryldihydrolipoyllysine (R02571, EC 2.3.1.61). Catalysed by 2-oxoglutarate dehydrogenase E2 component (dihydrolipoamide succinyltransferase): odhB (JK151_10375).
* Enzyme N6-(dihydrolipoyl)lysine => Enzyme N6-(lipoyl)lysine. Enzyme N6-(dihydrolipoyl)lysine + NAD+ <=> Enzyme N6-(lipoyl)lysine + NADH + H+ (R07618, EC 1.8.1.4). Catalysed by dihydrolipoyl dehydrogenase: lpdA (JK151_06000), lpdA (JK151_10380).
* D-Lysine <=> 6-Amino-2-oxohexanoate. D-Lysine + 2-Oxo acid <=> 6-Amino-2-oxohexanoate + D-Amino acid (R02851, EC 2.6.1.21). Catalysed by D-alanine transaminase: JK151_04845.
* 4-Trimethylammoniobutanal => 4-Trimethylammoniobutanoate. 4-Trimethylammoniobutanal + NAD+ + H2O <=> 4-Trimethylammoniobutanoate + NADH + H+ (R03283, EC 1.2.1.3). Catalysed by aldehyde dehydrogenase (NAD+): JK151_11600, JK151_12485, JK151_17115.
